Protein modification > lipidation > Cys-linked prenylation > farnesyl-L-cysteine lyase (FLCY)
Allium sativum, MapMan bin assignment (PLAZA 5.0)

Identifier: 18.3.2.2
Parent bin: Protein modification > lipidation > Cys-linked prenylation

Genes assigned to this bin (3):
- Asa4G02569
- Asa6G01367
- Asa4G02567
